7-cyano-7-deazaguanine biosynthesis in Xenorhabdus beddingii

Class: Purine metabolism. Proteins placed by automatic annotation (unreviewed entries).

Member: 6-carboxytetrahydropterin synthase (EC 4.1.2.50). Genes: Xbed_00236 (A0A1Y2SS87)
  7,8-dihydroneopterin 3'-triphosphate + H2O = 6-carboxy-5,6,7,8-tetrahydropterin + triphosphate + acetaldehyde + 2 H(+) [RHEA:27966]
Member: 7-carboxy-7-deazaguanine synthase (EC 4.3.99.3). Genes: queE (Xbed_00237, A0A1Y2SS62)
  6-carboxy-5,6,7,8-tetrahydropterin + H(+) = 7-carboxy-7-carbaguanine + NH4(+) [RHEA:27974]
Member: 7-cyano-7-deazaguanine synthase (EC 6.3.4.20). Genes: queC (Xbed_00543, A0A1Y2SQF2)
  7-carboxy-7-carbaguanine + NH4(+) + 2 ATP = 7-cyano-7-carbaguanine + 2 AMP + 2 diphosphate + 2 H(+) [RHEA:27982]
